Organism: Cynoglossus semilaevis. Proteins placed by automatic annotation (unreviewed entries).

Member: small monomeric GTPase (EC 3.6.5.2). Genes: RAB40C (A0A3P8VH30), ENSCSEG00000010690.1 (A0A3P8VQR6)
  GTP + H2O = GDP + phosphate + H(+) [RHEA:19669]
Member: non-specific serine/threonine protein kinase (EC 2.7.11.1). Genes: ENSCSEG00000014518.1 (A0A3P8W8Q1), ENSCSEG00000021043.1 (A0A3P8WZD7)
  L-threonyl-[protein] + ATP = O-phospho-L-threonyl-[protein] + ADP + H(+) [RHEA:46608]
  L-seryl-[protein] + ATP = O-phospho-L-seryl-[protein] + ADP + H(+) [RHEA:17989]
Other members. Genes: ENSCSEG00000000874.1 (A0A3P8UDG0), ENSCSEG00000000954.1 (A0A3P8UDX0), ENSCSEG00000000560.1 (A0A3P8UEH9), ENSCSEG00000001255.1 (A0A3P8UF79), ENSCSEG00000001020.1 (A0A3P8UI48), ENSCSEG00000001403.1 (A0A3P8UI66), ENSCSEG00000000203.1 (A0A3P8UJ02), ENSCSEG00000002108.1 (A0A3P8UJ33), ENSCSEG00000000568.1 (A0A3P8UJI9), ENSCSEG00000000325.1 (A0A3P8UJJ3), ENSCSEG00000001795.1 (A0A3P8UJY3), ENSCSEG00000001476.1 (A0A3P8UK21), ENSCSEG00000001535.1 (A0A3P8UKB1), ENSCSEG00000001875.1 (A0A3P8UKB9), ENSCSEG00000002461.1 (A0A3P8UKS7), ENSCSEG00000001979.1 (A0A3P8UKV0), ENSCSEG00000000886.1 (A0A3P8UKX1), ENSCSEG00000002516.1 (A0A3P8UL02), ENSCSEG00000002689.1 (A0A3P8ULP8), ENSCSEG00000001371.1 (A0A3P8UMY9), ENSCSEG00000001600.1 (A0A3P8UNY1), ENSCSEG00000001466.1 (A0A3P8UPN2), ENSCSEG00000001702.1 (A0A3P8UQM5), ENSCSEG00000003743.1 (A0A3P8URG8), ENSCSEG00000001896.1 (A0A3P8URJ0), ENSCSEG00000003091.1 (A0A3P8USH6), ENSCSEG00000003098.1 (A0A3P8USI6), ENSCSEG00000003437.1 (A0A3P8USJ0), ENSCSEG00000003474.1 (A0A3P8USQ2), ENSCSEG00000003548.1 (A0A3P8UT19), ENSCSEG00000004001.1 (A0A3P8UV00), ENSCSEG00000004011.1 (A0A3P8UV54), ENSCSEG00000004063.1 (A0A3P8UV85), ENSCSEG00000003712.1 (A0A3P8UVA6), ENSCSEG00000004027.1 (A0A3P8UWR4), ENSCSEG00000005081.1 (A0A3P8UXM3), ENSCSEG00000003287.1 (A0A3P8UXY6), ENSCSEG00000004288.1 (A0A3P8V0Q7), ENSCSEG00000003931.1 (A0A3P8V0V3), ENSCSEG00000006017.1 (A0A3P8V1U0), SMURF1 (A0A3P8V2B5), ENSCSEG00000006178.1 (A0A3P8V2K2), ENSCSEG00000006305.1 (A0A3P8V340), ENSCSEG00000004890.1 (A0A3P8V397), ENSCSEG00000006507.1 (A0A3P8V408), ENSCSEG00000004713.1 (A0A3P8V4I3), ENSCSEG00000006892.1 (A0A3P8V5S6), ENSCSEG00000006656.1 (A0A3P8V752), ENSCSEG00000006499.1 (A0A3P8V7P2), ENSCSEG00000006639.1 (A0A3P8V892), ENSCSEG00000006193.1 (A0A3P8V8U0), ENSCSEG00000006175.1 (A0A3P8VB36), ENSCSEG00000008288.1 (A0A3P8VC15), ENSCSEG00000007641.1 (A0A3P8VCA7), ENSCSEG00000007815.1 (A0A3P8VCL1), ENSCSEG00000007237.1 (A0A3P8VFM5), ENSCSEG00000008506.1 (A0A3P8VFP7), ENSCSEG00000009020.1 (A0A3P8VID0), ENSCSEG00000009130.1 (A0A3P8VIN5), ENSCSEG00000009114.1 (A0A3P8VIR8), ENSCSEG00000009433.1 (A0A3P8VKB1), ENSCSEG00000009463.1 (A0A3P8VKB5), ENSCSEG00000009542.1 (A0A3P8VKN1), ENSCSEG00000009607.1 (A0A3P8VKR9), ENSCSEG00000009711.1 (A0A3P8VLG0), ENSCSEG00000010411.1 (A0A3P8VLL9), ENSCSEG00000008630.1 (A0A3P8VLP8), ENSCSEG00000010439.1 (A0A3P8VLU0), ENSCSEG00000009828.1 (A0A3P8VLU4), ENSCSEG00000009213.1 (A0A3P8VM65), ENSCSEG00000009347.1 (A0A3P8VMQ7), ENSCSEG00000010666.1 (A0A3P8VMT4), ENSCSEG00000010880.1 (A0A3P8VNV4), ENSCSEG00000010368.1 (A0A3P8VPB0), ENSCSEG00000011081.1 (A0A3P8VPV9), ENSCSEG00000010601.1 (A0A3P8VQL3), ENSCSEG00000011469.1 (A0A3P8VRV9), ENSCSEG00000011042.1 (A0A3P8VS75), ENSCSEG00000009995.1 (A0A3P8VSY1), ENSCSEG00000010112.1 (A0A3P8VTR8), ENSCSEG00000011404.1 (A0A3P8VTW2), ENSCSEG00000011489.1 (A0A3P8VUA1), ENSCSEG00000011615.1 (A0A3P8VUV3), ENSCSEG00000011939.1 (A0A3P8VWD4), ENSCSEG00000010778.1 (A0A3P8VWJ6), ENSCSEG00000012784.1 (A0A3P8VXP2), ENSCSEG00000012242.1 (A0A3P8VXQ9), ENSCSEG00000012760.1 (A0A3P8VXS1), ENSCSEG00000012378.1 (A0A3P8VYE6), ENSCSEG00000012399.1 (A0A3P8VYK1), ENSCSEG00000011306.1 (A0A3P8VZ04), ENSCSEG00000012518.1 (A0A3P8VZT7), ENSCSEG00000011629.1 (A0A3P8W0Q7), ENSCSEG00000013672.1 (A0A3P8W1L3), ENSCSEG00000013786.1 (A0A3P8W207), ENSCSEG00000014249.1 (A0A3P8W497), ENSCSEG00000013126.1 (A0A3P8W4R1), ENSCSEG00000013595.1 (A0A3P8W6P6), ENSCSEG00000014278.1 (A0A3P8W729), FBXO43 (A0A3P8W8F2), ENSCSEG00000015274.1 (A0A3P8W8X2), ENSCSEG00000015456.1 (A0A3P8W9M9), ENSCSEG00000015599.1 (A0A3P8WAC2), ENSCSEG00000015092.1 (A0A3P8WB09), ENSCSEG00000015136.1 (A0A3P8WB96), ENSCSEG00000015204.1 (A0A3P8WBJ8), ENSCSEG00000015930.1 (A0A3P8WBV7), ENSCSEG00000015666.1 (A0A3P8WDK7), ENSCSEG00000016298.1 (A0A3P8WDN9), ENSCSEG00000016669.1 (A0A3P8WF53), ENSCSEG00000016188.1 (A0A3P8WFB9), ENSCSEG00000015064.1 (A0A3P8WGC3), ENSCSEG00000016259.1 (A0A3P8WGC8), ENSCSEG00000017018.1 (A0A3P8WGM5), ENSCSEG00000016668.1 (A0A3P8WH97), ENSCSEG00000016734.1 (A0A3P8WI86), ENSCSEG00000017524.1 (A0A3P8WIZ4), ENSCSEG00000016351.1 (A0A3P8WJB0), ENSCSEG00000016401.1 (A0A3P8WJJ2), ENSCSEG00000016536.1 (A0A3P8WK37), ENSCSEG00000016078.1 (A0A3P8WKM0), ENSCSEG00000018153.1 (A0A3P8WLQ1), ENSCSEG00000017585.1 (A0A3P8WM31), ENSCSEG00000016526.1 (A0A3P8WMH1), ENSCSEG00000017318.1 (A0A3P8WNM8), ENSCSEG00000018005.1 (A0A3P8WNY1), ENSCSEG00000018707.1 (A0A3P8WP23), ENSCSEG00000019027.1 (A0A3P8WQE8), ENSCSEG00000019033.1 (A0A3P8WQF7), ENSCSEG00000018742.1 (A0A3P8WR62), ENSCSEG00000017997.1 (A0A3P8WRP2), ENSCSEG00000019179.1 (A0A3P8WT30), ENSCSEG00000017888.1 (A0A3P8WTL3), ENSCSEG00000019723.1 (A0A3P8WTU6), ENSCSEG00000018216.1 (A0A3P8WUX9), ENSCSEG00000020157.1 (A0A3P8WVJ2), ENSCSEG00000018402.1 (A0A3P8WVP9), ENSCSEG00000018946.1 (A0A3P8WW22), CUL3 (A0A3P8WWQ9), ENSCSEG00000019185.1 (A0A3P8WX09), ENSCSEG00000019400.1 (A0A3P8WY34), RNF8 (A0A3P8WY87), ENSCSEG00000019145.1 (A0A3P8WYT8), ENSCSEG00000021037.1 (A0A3P8WZD2), ENSCSEG00000021070.1 (A0A3P8WZH9), ENSCSEG00000020745.1 (A0A3P8WZZ8), ENSCSEG00000020700.1 (A0A3P8X097), ENSCSEG00000021001.1 (A0A3P8X1J8), ENSCSEG00000021565.1 (A0A3P8X1T1), ENSCSEG00000020339.1 (A0A3P8X211), ENSCSEG00000021702.1 (A0A3P8X2G7), ENSCSEG00000021341.1 (A0A3P8X2L8), ENSCSEG00000020704.1 (A0A3P8X3J0), ENSCSEG00000021489.1 (A0A3P8X3N4), ENSCSEG00000020415.1 (A0A3P8X447), ENSCSEG00000020929.1 (A0A3P8X4E2), ENSCSEG00000020998.1 (A0A3P8X4L0), ENSCSEG00000021194.1 (A0A3P8X536), ENSCSEG00000021728.1 (A0A3P8X6B9), ENSCSEG00000021502.1 (A0A3P8X6N7)

Pathway: protein ubiquitination (protein modification) in Cynoglossus semilaevis.
